Organism: Shimia gijangensis. Proteins placed by automatic annotation (unreviewed entries).

Sub-pathway: heme O from protoheme
Step 1 of 1: heme o synthase (EC 2.5.1.141). Genes: ctaB (SAMN05444000_11769, A0A1M6P541)
  heme b + (2E,6E)-farnesyl diphosphate + H2O = Fe(II)-heme o + diphosphate [RHEA:28070]

Pathway: heme O biosynthesis (porphyrin-containing compound metabolism) in Shimia gijangensis.
